UDP-N-acetyl-alpha-D-glucosamine biosynthesis in Paenibacillus tyrphae

Class: Nucleotide-sugar biosynthesis. Proteins placed by automatic annotation (unreviewed entries).

Sub-pathway: UDP-N-acetyl-alpha-D-glucosamine from N-acetyl-alpha-D-glucosamine 1-phosphate
Step 1 of 1: UDP-N-acetylglucosamine diphosphorylase (EC 2.7.7.23); glucosamine-1-phosphate N-acetyltransferase (EC 2.3.1.157). Genes: glmU (ET33_21705, A0A081NWB5)
  N-acetyl-alpha-D-glucosamine 1-phosphate + UTP + H(+) = UDP-N-acetyl-alpha-D-glucosamine + diphosphate [RHEA:13509]
  alpha-D-glucosamine 1-phosphate + acetyl-CoA = N-acetyl-alpha-D-glucosamine 1-phosphate + CoA + H(+) [RHEA:13725]
